# Galactose metabolism - Rhizobium tropici
KEGG pathway rtr00052
Organism: Rhizobium tropici (Prokaryotes > Bacteria > Alphaproteobacteria > Rhizobium)
Projected from a reference pathway through KEGG orthologs, so not all of it need apply to this organism.
Class: Metabolism > Carbohydrate metabolism

## Galactonate degradation, De Ley-Doudoroff pathway, galactonate => glycerate-3P (module M00552, complete in this genome)
1) D-Galactonate => 2-Dehydro-3-deoxy-D-galactonate. D-Galactonate <=> 2-Dehydro-3-deoxy-D-galactonate + H2O (R03033, EC 4.2.1.6). Catalysed by galactonate dehydratase: RTCIAT899_CH15960.
2) 2-Dehydro-3-deoxy-D-galactonate => 2-Dehydro-3-deoxy-6-phospho-D-galactonate. ATP + 2-Dehydro-3-deoxy-D-galactonate <=> ADP + 2-Dehydro-3-deoxy-6-phospho-D-galactonate (R03387, EC 2.7.1.58). Catalysed by 2-dehydro-3-deoxygalactonokinase: RTCIAT899_CH04100.
3) 2-Dehydro-3-deoxy-6-phospho-D-galactonate => D-Glyceraldehyde 3-phosphate. 2-Dehydro-3-deoxy-6-phospho-D-galactonate <=> Pyruvate + D-Glyceraldehyde 3-phosphate (R01064, EC 4.1.2.21). Catalysed by 2-dehydro-3-deoxyphosphogalactonate aldolase: RTCIAT899_CH04095.
4) D-Glyceraldehyde 3-phosphate => 3-Phospho-D-glyceroyl phosphate. D-Glyceraldehyde 3-phosphate + Orthophosphate + NAD+ <=> 3-Phospho-D-glyceroyl phosphate + NADH + H+ (R01061, EC 1.2.1.12). Catalysed by glyceraldehyde 3-phosphate dehydrogenase (phosphorylating): gap (RTCIAT899_CH14795).
5) 3-Phospho-D-glyceroyl phosphate => 3-Phospho-D-glycerate. ATP + 3-Phospho-D-glycerate <=> ADP + 3-Phospho-D-glyceroyl phosphate (R01512, EC 2.7.2.3). Catalysed by phosphoglycerate kinase: pgk (RTCIAT899_CH14805).

## UDP-Galf biosynthesis, UDP-Glc => UDP-Galf (module M01004, complete in this genome)
1) UDP-glucose <=> UDP-alpha-D-galactose (R00291, EC 5.1.3.2). Catalysed by UDP-glucose 4-epimerase: RTCIAT899_CH03090, galE (RTCIAT899_CH18200), RTCIAT899_CH18270.
2) UDP-alpha-D-galactose <=> UDP-alpha-D-galactofuranose (R00505, EC 5.4.99.9). Catalysed by UDP-galactopyranose mutase: glf (RTCIAT899_CH10665).

## Further reactions
  D-Galactose <=> alpha-D-Galactose (R10619, EC 5.1.3.3). Catalysed by aldose 1-epimerase: RTCIAT899_CH17890.
  D-Tagatose <=> D-Tagatose 6-phosphate. ATP + D-Tagatose <=> ADP + D-Tagatose 6-phosphate (R02927, EC 2.7.1.101). Catalysed by tagatose kinase: RTCIAT899_PC02655.
  D-Tagatose 6-phosphate <=> D-Fructose 6-phosphate (R11623, EC 5.1.3.40). Catalysed by D-tagatose 6-phosphate 4-epimerase: RTCIAT899_PC02660.
  D-Galactose => D-Galactono-1,4-lactone. D-Galactose + NAD+ <=> D-Galactono-1,4-lactone + NADH + H+ (R01094, EC 1.1.1.48). Catalysed by D-galactose 1-dehydrogenase: RTCIAT899_CH06205; galactose dehydrogenase: RTCIAT899_CH04105.
  D-Galactose => D-Galactono-1,4-lactone. D-Galactose + NADP+ <=> D-Galactono-1,4-lactone + NADPH + H+ (R01097, EC 1.1.1.120, 1.1.1.48). Catalysed by D-galactose 1-dehydrogenase: RTCIAT899_CH06205; galactose dehydrogenase: RTCIAT899_CH04105.
  Lactose => alpha-D-Glucose + D-Galactose. Lactose + H2O <=> alpha-D-Glucose + D-Galactose (R01678, EC 3.2.1.23). Catalysed by beta-galactosidase: RTCIAT899_PC07190.
  alpha-D-Glucose <=> alpha-D-Glucose 6-phosphate. ATP + alpha-D-Glucose <=> ADP + alpha-D-Glucose 6-phosphate (R01786, EC 2.7.1.2). Catalysed by glucokinase: glk (RTCIAT899_CH01090); glucokinase: RTCIAT899_PC01890.
  Galactan => D-Galactose. Galactan + H2O <=> D-Galactose + Galactan (R01105, EC 3.2.1.23). Catalysed by beta-galactosidase: RTCIAT899_PC07190; beta-galactosidase: RTCIAT899_PC01780.
  alpha-D-Galactosyl-(1->3)-1D-myo-inositol <=> D-Galactose + myo-Inositol. alpha-D-Galactosyl-(1->3)-1D-myo-inositol + H2O <=> myo-Inositol + D-Galactose (R01194, EC 3.2.1.22). Catalysed by alpha-galactosidase: RTCIAT899_PC07200, RTCIAT899_PC07225.
  Raffinose => Sucrose. Raffinose + H2O <=> D-Galactose + Sucrose (R01103, EC 3.2.1.22). Catalysed by alpha-galactosidase: RTCIAT899_PC07200, RTCIAT899_PC07225.
  Sucrose => D-Glucose + D-Fructose. Sucrose + H2O <=> D-Fructose + D-Glucose (R00801, EC 3.2.1.20). Catalysed by alpha-glucosidase: RTCIAT899_CH03490, RTCIAT899_CH13065.
  Melibiose => D-Galactose + D-Glucose. Melibiose + H2O <=> D-Galactose + D-Glucose (R01101, EC 3.2.1.22). Catalysed by alpha-galactosidase: RTCIAT899_PC07200, RTCIAT899_PC07225.
  Stachyose => D-Galactose + Raffinose. Stachyose + H2O <=> Raffinose + D-Galactose (R03634, EC 3.2.1.22). Catalysed by alpha-galactosidase: RTCIAT899_PC07200, RTCIAT899_PC07225.
  D-Gal alpha 1->6D-Gal alpha 1->6D-Glucose => Melibiose + D-Galactose. D-Gal alpha 1->6D-Gal alpha 1->6D-Glucose + H2O <=> D-Galactose + Melibiose (R05549, EC 3.2.1.22). Catalysed by alpha-galactosidase: RTCIAT899_PC07200, RTCIAT899_PC07225.
  D-Glucose 1-phosphate <=> UDP-glucose. UTP + D-Glucose 1-phosphate <=> Diphosphate + UDP-glucose (R00289, EC 2.7.7.9). Catalysed by UTP--glucose-1-phosphate uridylyltransferase: galU (RTCIAT899_CH15125), exoN (RTCIAT899_PC07085).
  D-Glucose 1-phosphate <=> alpha-D-Glucose 6-phosphate (R00959, EC 5.4.2.2). Catalysed by phosphoglucomutase: pgm (RTCIAT899_CH15310).
  3-beta-D-Galactosyl-sn-glycerol <=> Glycerol + D-Galactose. 3-beta-D-Galactosyl-sn-glycerol + H2O <=> D-Galactose + Glycerol (R01104, EC 3.2.1.22). Catalysed by alpha-galactosidase: RTCIAT899_PC07200, RTCIAT899_PC07225.
  Epimelibiose <=> D-Mannose + D-Galactose. Epimelibiose + H2O <=> D-Mannose + D-Galactose (R01329, EC 3.2.1.22). Catalysed by alpha-galactosidase: RTCIAT899_PC07200, RTCIAT899_PC07225.
  Melibiitol <=> D-Sorbitol + D-Galactose. Melibiitol + H2O <=> D-Sorbitol + D-Galactose (R02926, EC 3.2.1.22). Catalysed by alpha-galactosidase: RTCIAT899_PC07200, RTCIAT899_PC07225.

## Modules complete in this genome
  Galactonate degradation, De Ley-Doudoroff pathway, galactonate => glycerate-3P (M00552)
  UDP-Galf biosynthesis, UDP-Glc => UDP-Galf (M01004)
